Organism: Aaosphaeria arxii CBS 175.79. Proteins placed by automatic annotation (unreviewed entries).

Sub-pathway: L-cysteine from L-homocysteine and L-serine
Step 1 of 2: cystathionine beta-synthase (EC 4.2.1.22). Genes: BU24DRAFT_352563 (A0A6A5XIQ6)
  L-homocysteine + L-serine = L,L-cystathionine + H2O [RHEA:10112]

Pathway: L-cysteine biosynthesis (amino-acid biosynthesis) in Aaosphaeria arxii CBS 175.79.
